Organism: Calamus simplicifolius
Source: MapMan bin assignment (PLAZA 5.0)

Genes assigned to this bin (3):
- CALSI_Maker00005806
- CALSI_Maker00044822
- CALSI_Maker00045885

MapMan bin: Protein homeostasis > proteolysis > cysteine-type peptidase activities > C26-class gamma-glutamyl peptidase
Identifier: 19.4.1.5
Parent bin: Protein homeostasis > proteolysis > cysteine-type peptidase activities
